DTTP biosynthesis in Aliirhizobium smilacinae

Class: Pyrimidine metabolism. Proteins placed by automatic annotation (unreviewed entries).

Member: thymidylate synthase (EC 2.1.1.45). Genes: thyA (FHP24_19250, A0A5C4XI14)
  dUMP + (6R)-5,10-methylene-5,6,7,8-tetrahydrofolate = 7,8-dihydrofolate + dTMP [RHEA:12104]
